# Protein homeostasis > ubiquitin-proteasome system > ubiquitin-fold protein deconjugation > RUB deconjugation > COP9 signalosome complex

Organism: Hordeum vulgare
Source: MapMan bin assignment (PLAZA 5.0)

Protein homeostasis > ubiquitin-proteasome system > ubiquitin-fold protein deconjugation > RUB deconjugation > COP9 signalosome complex > component CSN1 (2):
Horvu_MOREX_1H01G306400, Horvu_MOREX_4H01G514400

Protein homeostasis > ubiquitin-proteasome system > ubiquitin-fold protein deconjugation > RUB deconjugation > COP9 signalosome complex > component CSN2 (1):
- Horvu_MOREX_3H01G257400

Protein homeostasis > ubiquitin-proteasome system > ubiquitin-fold protein deconjugation > RUB deconjugation > COP9 signalosome complex > component CSN3 (1):
- Horvu_MOREX_7H01G429200

Protein homeostasis > ubiquitin-proteasome system > ubiquitin-fold protein deconjugation > RUB deconjugation > COP9 signalosome complex > component CSN4 (1):
Horvu_MOREX_4H01G406200

Protein homeostasis > ubiquitin-proteasome system > ubiquitin-fold protein deconjugation > RUB deconjugation > COP9 signalosome complex > component CSN5 (2):
- Horvu_MOREX_6H01G155700
- Horvu_MOREX_2H01G695200

Protein homeostasis > ubiquitin-proteasome system > ubiquitin-fold protein deconjugation > RUB deconjugation > COP9 signalosome complex > component CSN6 (1):
Horvu_MOREX_7H01G287700

Protein homeostasis > ubiquitin-proteasome system > ubiquitin-fold protein deconjugation > RUB deconjugation > COP9 signalosome complex > component CSN7 (1):
- Horvu_MOREX_2H01G325600

Protein homeostasis > ubiquitin-proteasome system > ubiquitin-fold protein deconjugation > RUB deconjugation > COP9 signalosome complex > component CSN8 (1):
Horvu_MOREX_2H01G448500

Identifier: 19.2.3.3.1
Parent bin: Protein homeostasis > ubiquitin-proteasome system > ubiquitin-fold protein deconjugation > RUB deconjugation
Child terms with annotated genes: Protein homeostasis > ubiquitin-proteasome system > ubiquitin-fold protein deconjugation > RUB deconjugation > COP9 signalosome complex > component CSN1 (2); Protein homeostasis > ubiquitin-proteasome system > ubiquitin-fold protein deconjugation > RUB deconjugation > COP9 signalosome complex > component CSN2 (1); Protein homeostasis > ubiquitin-proteasome system > ubiquitin-fold protein deconjugation > RUB deconjugation > COP9 signalosome complex > component CSN3 (1); Protein homeostasis > ubiquitin-proteasome system > ubiquitin-fold protein deconjugation > RUB deconjugation > COP9 signalosome complex > component CSN4 (1); Protein homeostasis > ubiquitin-proteasome system > ubiquitin-fold protein deconjugation > RUB deconjugation > COP9 signalosome complex > component CSN5 (2); Protein homeostasis > ubiquitin-proteasome system > ubiquitin-fold protein deconjugation > RUB deconjugation > COP9 signalosome complex > component CSN6 (1); Protein homeostasis > ubiquitin-proteasome system > ubiquitin-fold protein deconjugation > RUB deconjugation > COP9 signalosome complex > component CSN7 (1); Protein homeostasis > ubiquitin-proteasome system > ubiquitin-fold protein deconjugation > RUB deconjugation > COP9 signalosome complex > component CSN8 (1)
